Pyridoxal 5'-phosphate biosynthesis in Rhodococcus coprophilus

Class: Cofactor biosynthesis. Proteins placed by automatic annotation (unreviewed entries).

Member: pyridoxal 5'-phosphate synthase (glutamine hydrolyzing) (EC 4.3.3.6). Genes: pdxS (NCTC10994_00748, A0A2X4U3Z2)
  aldehydo-D-ribose 5-phosphate + D-glyceraldehyde 3-phosphate + L-glutamine = pyridoxal 5'-phosphate + L-glutamate + phosphate + 3 H2O + H(+) [RHEA:31507]
Member: pyridoxal 5'-phosphate synthase (glutamine hydrolyzing) (EC 4.3.3.6); glutaminase (EC 3.5.1.2). Genes: pdxT (NCTC10994_00743, A0A2X4TN86)
  aldehydo-D-ribose 5-phosphate + D-glyceraldehyde 3-phosphate + L-glutamine = pyridoxal 5'-phosphate + L-glutamate + phosphate + 3 H2O + H(+) [RHEA:31507]
  L-glutamine + H2O = L-glutamate + NH4(+) [RHEA:15889]
